Glycine and Serine Metabolism in Ileibacterium massiliense Marseille P3115
Subsystem of EMBL GEMs Ileibacterium massiliense Marseille P3115, a genome-scale metabolic model of Ileibacterium massiliense Marseille P3115. It holds 6 reactions and 7 genes.
The model file names no subsystems; reactions are grouped by the subsystem or pathway that their identifiers have in BiGG, VMH, KEGG or MetaCyc, so a group may be only a fragment of its pathway.

1. Phosphoglycerate dehydrogenase (PGCD), EC 1.1.1.95
   3-Phospho-D-glycerate + NAD+ -> 3-Phosphohydroxypyruvate + H+ + NADH  (cytosol)
   Genes: WP_071132650.1 or WP_071132875.1

2. Phosphoserine transaminase (PSERT), EC 2.6.1.52
   3-Phosphohydroxypyruvate + L-Glutamate -> 2-Oxoglutarate + O-Phospho-L-serine  (cytosol)
   Genes: WP_071132203.1

3. Phosphoserine phosphatase (L-serine) (PSP_L), EC 3.1.3.3
   H2O + O-Phospho-L-serine -> Phosphate + L-Serine  (cytosol)
   Genes: WP_071132605.1

4. Glycine hydroxymethyltransferase, reversible (GHMT2r), EC 2.1.2.1
   L-Serine + 5,6,7,8-Tetrahydrofolate <-> Glycine + H2O + 5,10-Methylenetetrahydrofolate  (cytosol)
   Genes: WP_071132222.1

5. Glycine C-acetyltransferase (GLYAT), EC 2.3.1.37
   Acetyl-CoA + Glycine <-> L-2-Amino-3-oxobutanoate + CoA  (cytosol)

6. L-serine deaminase (SERD_L), EC 4.3.1.19
   L-Serine -> Ammonium + Pyruvate  (cytosol)
   Genes: WP_071132592.1 and WP_071132593.1